Organism: Marchantia polymorpha
Source: MapMan bin assignment (MapMan store resource 538)

Genes assigned to this bin (1):
- mapoly0050s0027

MapMan bin: Cell wall organisation > cell wall proteins > hydroxyproline-rich glycoprotein activities > extensin activities > extensin glycosylation > beta-1,2-arabinosyltransferase (RRA)
Identifier: 21.4.1.3.3.3
Parent bin: Cell wall organisation > cell wall proteins > hydroxyproline-rich glycoprotein activities > extensin activities > extensin glycosylation
